Lipids in Flavobacterium granuli DSM 19729
Subsystem of EMBL GEMs Flavobacterium granuli DSM 19729, a genome-scale metabolic model of Flavobacterium granuli DSM 19729. It holds 7 reactions and 7 genes.
The model file names no subsystems; reactions are grouped by the subsystem or pathway that their identifiers have in BiGG, VMH, KEGG or MetaCyc, so a group may be only a fragment of its pathway.

1. Acetyl CoA C acyltransferase  decanoyl CoA (ACACT5r_1), EC 2.3.1.16
   Acetyl-CoA + Decanoyl CoA <=> 3-Oxododecanoyl-CoA + CoA  (cytosol)
   Genes: WP_072941883.1

2. Acetyl CoA C acyltransferase  dodecanoyl CoA (ACACT6r_1)
   Acetyl-CoA + Dodecanoyl CoA n C120CoA <=> 3-Oxotetradecanoyl-CoA + CoA  (cytosol)
   Genes: WP_072941883.1

3. Acyl CoA dehydrogenase  2 methylbutnoyl CoA (ACOAD20), EC 1.3.99.2
   O2 + 2 2-Methylbutanoyl-CoA => 2 H2O + 2 Trans-2-Methylbut-2-enoyl-CoA  (cytosol)
   Genes: WP_072941877.1 or WP_072944410.1

4. Acyl CoA dehydrogenase  decanoyl CoA (ACOAD4_1), EC 1.1.1, 1.3.99.3
   NAD+ + Decanoyl CoA <=> Trans-Dec-2-enoyl-CoA + H+ + NADH  (cytosol)
   Genes: WP_072945463.1

5. Acyl CoA dehydrogenase  dodecanoyl CoA (ACOAD5_1)
   NAD+ + Dodecanoyl CoA n C120CoA <=> H+ + NADH + Trans Dodec 2 enoyl CoA  (cytosol)
   Genes: WP_072945463.1

6. 3 hydroxyacyl CoA dehydrogenase (HACOADr)
   NAD+ + 3-Hydroxy-2-methylpropanoate => H+ + NADH + S Methylmalonate semialdehyde  (cytosol)
   Genes: WP_072941890.1

7. B-ketoacyl synthetase (n-C14:0) (KAS2), EC 2.3.1.41
   Acetyl-CoA + 17 H+ + 6 Malonyl-CoA + 12 NADPH => 6 CO2 + 7 CoA + 5 H2O + 12 NADP+ + Tetradecanoate (n-C14:0)  (cytosol)
   Genes: WP_072940834.1 and WP_072943819.1

Genes: WP_072941883.1, WP_072941877.1, WP_072944410.1, WP_072945463.1, WP_072941890.1, WP_072940834.1, WP_072943819.1